L-isoleucine biosynthesis in Azotobacter chroococcum NCIMB 8003

Class: Amino-acid biosynthesis. Proteins placed by automatic annotation (unreviewed entries).

Sub-pathway: 2-oxobutanoate from L-threonine
Step 1 of 1: threonine ammonia-lyase (EC 4.3.1.19). Genes: ilvA (Achr_3820, A0A0C4WG60)
  L-threonine = 2-oxobutanoate + NH4(+) [RHEA:22108]

Sub-pathway: L-isoleucine from 2-oxobutanoate
Step 1 of 4: acetolactate synthase (EC 2.2.1.6). Genes: ilvH (Achr_8170, A0A0C4WK18), ilvI (Achr_8160, A0A0C4WM90)
  2 pyruvate + H(+) = (2S)-2-acetolactate + CO2 [RHEA:25249]
Step 2 of 4: ketol-acid reductoisomerase (NADP(+)) (EC 1.1.1.86); ketol-acid reductoisomerase [NAD(P)(+)] (EC 1.1.1.383). Genes: ilvC (Achr_8180, A0A0C4WQ02)
  (2R)-2,3-dihydroxy-3-methylbutanoate + NADP(+) = (2S)-2-acetolactate + NADPH + H(+) [RHEA:22068]
  (2R,3R)-2,3-dihydroxy-3-methylpentanoate + NADP(+) = (S)-2-ethyl-2-hydroxy-3-oxobutanoate + NADPH + H(+) [RHEA:13493]
Step 3 of 4: dihydroxy-acid dehydratase (EC 4.2.1.9). Genes: ilvD (Achr_4040, A0A0C4WLB9)
  (2R,3R)-2,3-dihydroxy-3-methylpentanoate = (S)-3-methyl-2-oxopentanoate + H2O [RHEA:27694]
  (2R)-2,3-dihydroxy-3-methylbutanoate = 3-methyl-2-oxobutanoate + H2O [RHEA:24809]
Step 4 of 4: branched-chain-amino-acid transaminase (EC 2.6.1.42). Genes: ilvE (Achr_6890, A0A0C4WGN0)
  L-isoleucine + 2-oxoglutarate = (S)-3-methyl-2-oxopentanoate + L-glutamate [RHEA:24801]
  L-valine + 2-oxoglutarate = 3-methyl-2-oxobutanoate + L-glutamate [RHEA:24813]
  L-leucine + 2-oxoglutarate = 4-methyl-2-oxopentanoate + L-glutamate [RHEA:18321]
